Target: Mark3
Organism: Mus musculus (translated from human by orthology)
Identifier: Q03141
Protein name: MAP/microtubule affinity-regulating kinase 3

Regulation collected from pathway and interaction resources:
1. Mark3 (MAP/microtubule affinity-regulating kinase 3) acts on Mark3 [HINT, Kinexus, PhosphoSite, iPTMnet; PMID 15319445, 17726107, 18082144, 34333981, 16968750]
2. Prkcz (Protein kinase C zeta type) inhibits Mark3 [PhosphoSite, SIGNOR, iPTMnet; PMID 15084291, 15174125, 21983960, 23312004, 24719451]
3. Pim1 (Serine/threonine-protein kinase pim-1) inhibits Mark3 [HINT, Kinexus, Lit-BM-17, PhosphoSite, SIGNOR, iPTMnet; PMID 15319445, 32707033, 33961781, 26186194]
4. Stk11 (Serine/threonine-protein kinase STK11) activates Mark3 [Kinexus, PhosphoNetworks, PhosphoSite, SIGNOR, dbPTM, iPTMnet, phosphoELM; PMID 14976552, 17192257, 12879020, 19369195]
5. Prkcq (Protein kinase C theta type) acts on Mark3 [HPRD, PhosphoPoint, SPIKE; PMID 8816492, 17363905]
6. Signalling regulators without a cited paper, each acts on Mark3: Prkaca [PhosphoSite, iPTMnet, phosphoELM]; Prkci [PhosphoSite, iPTMnet]
7. Rbpj (Recombining binding protein suppressor of hairless) induces transcription of Mark3 [TFactS; PMID 15979417]
8. Tp63 (Tumor protein 63) induces transcription of Mark3 [HTRI, HTRIdb, JASPAR, PAZAR, DoRothEA confidence C; PMID 17521434]
9. Phosphorylation at Thr90 by Pim1 [PhosphoSite, SIGNOR; PMID 15319445]
10. Phosphorylation at Thr95 by Pim1 [KEA, PhosphoSite, SIGNOR; PMID 15319445]
11. Phosphorylation at Ser96 by Pim1 [KEA, PhosphoSite, SIGNOR; PMID 15319445]
12. Phosphorylation at Thr211 by Stk11 [PhosphoNetworks, PhosphoSite, SIGNOR, dbPTM, phosphoELM; PMID 12879020, 14976552, 17192257, 19369195]
13. Phosphorylation at Ser215 by Stk11 [PhosphoSite, SIGNOR, phosphoELM; PMID 12879020]
14. Phosphorylation at Ser238 by Stk11 [KEA; PMID 14976552]
15. Phosphorylation at Thr507 by Prkaca [PhosphoSite, phosphoELM]
16. Phosphorylation at Thr564 by Prkcz [PhosphoSite, SIGNOR; PMID 15084291]; Prkci [PhosphoSite]
17. Phosphorylation at Ser598 by Mark3 [HPRD, PhosphoSite]
18. Phosphorylation at Ser601 by Mark3 [HPRD, PhosphoSite, phosphoELM]
19. Phosphorylation at Thr602 by Mark3 [PhosphoSite]
20. Phosphorylation at Ser606 by Mark3 [PhosphoSite]
21. Phosphorylation at Thr627 by Mark3 [KEA; PMID 15319445]
22. Phosphorylation at Ser629 by Mark3 [KEA; PMID 15319445]
23. Binding partners, no direction known: Rps27a [DIP, Lit-BM-17; PMID 17726107]; Uba52 [DIP, Lit-BM-17; PMID 17726107]; Ubb [DIP, Lit-BM-17; PMID 17726107]; Ubc [DIP, Lit-BM-17; PMID 17726107]; Ywhae [HINT, IntAct, SPIKE; PMID 32707033, 35271311, 36931259, 17145710]; Ywhah [HINT, IntAct; PMID 14676191, 16959763, 32707033, 33961781, 35271311, 36931259]; Ywhaq [HINT, IntAct, SPIKE; PMID 15161933, 17353931, 32707033, 33961781, 35271311, 36931259, 17145710]; Ywhaz [HINT, HPRD, IntAct, Lit-BM-17, SPIKE; PMID 14676191, 15161933, 16306228, 16959763, 25852190, 32707033, 33961781, 35271311, 36931259, 16968750, 20642453, 26496610, 17145710]